Protein homeostasis > protein quality control > ER Quality Control (ERQC) machinery > BiP chaperone system > ERdj3B-BiP-SDF2 chaperone complex > component SDF2
Digitaria exilis, MapMan bin assignment (PLAZA 5.0)

Identifier: 19.1.1.2.1.3
Parent bin: Protein homeostasis > protein quality control > ER Quality Control (ERQC) machinery > BiP chaperone system > ERdj3B-BiP-SDF2 chaperone complex

Genes assigned to this bin (4):
Dexi6A01G0014730, Dexi6B01G0013020, Dexi6B01G0008820, Dexi6A01G0009930
